AGORA2 Lachnospira pectinoschiza ERR1022401: Vitamin B12 metabolism
Organism: Lachnospira pectinoschiza ERR1022401
19 reactions and 11 genes.
Reactions are grouped by the subsystem they have in other AGORA2 strains.

- Adenosyl cobyrinate diamide + 4 ATP + 4 L-glutamine + 4 H2O => adenosyl-cobyric acid + 4 ADP + 4 L-glutamate + 4 H+ + 4 phosphate in the cytoplasm. adenosylcobyric acid synthase (glutamine-hydrolysing) (EC 6.3.5.10), encoded by ERR1022401.contigs.RAST.CDS.366.
- adenosyl-cobyric acid + 1-Aminopropan-2-ol + ATP => Adenosyl cobinamide + ADP + H+ + phosphate in the cytoplasm. adenosylcobinamide-phosphate synthase (EC 6.3.1.10), encoded by ERR1022401.contigs.RAST.CDS.364.
- Adenosyl cobinamide + ATP => Adenosyl cobinamide phosphate + ADP + H+ in the cytoplasm. Adenosyl cobinamide kinase (EC 2.7.1.156), encoded by ERR1022401.contigs.RAST.CDS.360.
- Adenosyl cobinamide phosphate + GTP + H+ => Adenosine-GDP-cobinamide + Diphosphate in the cytoplasm. Adenosyl cobinamide phosphate guanyltransferase (EC 2.7.1.156), encoded by ERR1022401.contigs.RAST.CDS.360.
- Adenosine-GDP-cobinamide + N1-(alpha-D-ribosyl)-5,6-dimethylbenzimidazole => Adenosylcobalamin + GMP + H+ in the cytoplasm. Adenosylcobalamin 5-phosphate synthase (EC 3.1.3.73), encoded by ERR1022401.contigs.RAST.CDS.361.
- Adenosyl cobinamide + GTP => Adenosyl cobinamide phosphate + GDP + H+ in the cytoplasm. Adenosyl cobinamide kinase (GTP) (EC 2.7.1.156), encoded by ERR1022401.contigs.RAST.CDS.360.
- ATP + Cobinamide + H+ <=> Adenosyl cobinamide + triphosphate(5-) in the cytoplasm. Cobinamide adenyltransferase (EC 2.5.1.17), no gene assigned.
- adenosyl-cobyric acid + D-1-Aminopropan-2-ol O-phosphate + ATP => Adenosyl cobinamide phosphate + ADP + H+ + phosphate in the cytoplasm. adenosylcobinamide-phosphate synthase (EC 6.3.1.10), encoded by ERR1022401.contigs.RAST.CDS.364.
- S-Adenosyl-L-methionine + cobalt-precorrin 2 => S-Adenosyl-L-homocysteine + cobalt-precorrin 3 + H+ in the cytoplasm. precorrin-2 C20-methyltransferase (EC 2.1.1.130), encoded by ERR1022401.contigs.RAST.CDS.346 or ERR1022401.contigs.RAST.CDS.347.
- S-Adenosyl-L-methionine + cobalt-precorrin 3 => S-Adenosyl-L-homocysteine + cobalt-precorrin 4 in the cytoplasm. precorrin-3B C17-methyltransferase (EC 2.1.1.131), encoded by ERR1022401.contigs.RAST.CDS.356.
- S-Adenosyl-L-methionine + cobalt-precorrin 4 => S-Adenosyl-L-homocysteine + cobalt-precorrin 5 + H+ in the cytoplasm. precorrin-4 C11-methyltransferase (EC 2.1.1.133), encoded by ERR1022401.contigs.RAST.CDS.354.
- cobalt-precorrin 8 <=> Cobyrinate in the cytoplasm. precorrin-8X methylmutase (EC 5.4.1.2), encoded by ERR1022401.contigs.RAST.CDS.352.
- 2 S-Adenosyl-L-methionine + Coproporphyrinogen III => 2 CO2 + 2 5-Deoxyadenosine + 2 L-methionine + Protoporphyrinogen IX in the cytoplasm. Oxygen Independent coproporphyrinogen-III oxidase (EC 1.3.99.22), no gene assigned.
- S-Adenosyl-L-methionine + Precorrin 3B => S-Adenosyl-L-homocysteine + 3 H+ + Precorrin 4 in the cytoplasm. precorrin-3B C17-methyltransferase (EC 2.1.1.131), encoded by ERR1022401.contigs.RAST.CDS.356.
- S-Adenosyl-L-methionine + Precorrin 4 => S-Adenosyl-L-homocysteine + H+ + Precorrin 5 in the cytoplasm. precorrin-4 C11-methyltransferase (EC 2.1.1.133), encoded by ERR1022401.contigs.RAST.CDS.354.
- S-Adenosyl-L-methionine + dihydrosirohydrochlorin => S-Adenosyl-L-homocysteine + H+ + Precorrin 3 A in the cytoplasm. precorrin-2 C20-methyltransferase (EC 2.1.1.130), encoded by ERR1022401.contigs.RAST.CDS.346 or ERR1022401.contigs.RAST.CDS.347.
- H+ + Precorrin 8 => Hydrogenobyrinate in the cytoplasm. precorrin-8X methylmutase (EC 5.4.1.2), encoded by ERR1022401.contigs.RAST.CDS.352.
- N1-(5-Phospho-alpha-D-ribosyl)-5,6-dimethylbenzimidazole + H2O => phosphate + N1-(alpha-D-ribosyl)-5,6-dimethylbenzimidazole in the cytoplasm. alpha-ribazole 5-phosphate phosphatase (EC 3.1.3.-), encoded by ERR1022401.contigs.RAST.CDS.363.
- H+ + L-Threonine O-3-phosphate => D-1-Aminopropan-2-ol O-phosphate + CO2 in the cytoplasm. threonine-phosphate decarboxylase (EC 4.1.1.81), encoded by ERR1022401.contigs.RAST.CDS.365.